Organism: Carica papaya
Source: MapMan bin assignment (PLAZA 5.0)

Genes assigned to this bin (1):
- Cpa.g.sc117.91

MapMan bin: Protein translocation > chloroplast > thylakoid membrane Tat translocation system > component Tha4
Identifier: 23.1.6.2
Parent bin: Protein translocation > chloroplast > thylakoid membrane Tat translocation system
